One subsystem of EMBL GEMs Martelella endophytica YC6887, a genome-scale metabolic model of Martelella endophytica YC6887: 6 reactions and 3 genes.
The model file names no subsystems; reactions are grouped by the subsystem or pathway that their identifiers have in BiGG, VMH, KEGG or MetaCyc, so a group may be only a fragment of its pathway.

reaction | equation | compartment | EC | gene rule | PMID
Alpha-glucuronidase, de-branching xylan | H2O + Xylan (4 backbone units, 1 glcur side chain) ⇌ D-Glucuronate + Xylotetraose | cytosol | - | - | -
Exo-xylosidase | 3 H2O + Xylotetraose ⇌ 4 D-Xylose | cytosol | - | WP_045680556.1 or WP_045681742.1 | -
Exo-xylosidase | 2 H2O + Xylotriose ⇌ 3 D-Xylose | cytosol | - | WP_045680556.1 or WP_045681742.1 | -
Exo-xylosidase | H2O + Xylobiose ⇌ 2 D-Xylose | cytosol | - | WP_045680556.1 or WP_045681742.1 | -
Xylanase (endo-acting) (extracellular) | H2O + Xylan (12 backbone units, 3 glcur side chain) → Xylan (4 backbone units, 1 glcur side chain) + Xylan (8 backbone units, 2 glcur side chain) | extracellular space | - | WP_052699896.1 | -
Xylanase (endo-acting) (extracellular) | H2O + Xylan (8 backbone units, 2 glcur side chain) → 2 Xylan (4 backbone units, 1 glcur side chain) | extracellular space | - | WP_052699896.1 | -

Genes: WP_052699896.1, WP_045680556.1, WP_045681742.1

Subsystem: Xylan Metabolism